Pathway: Monobactam biosynthesis - Paucilactobacillus nenjiangensis
KEGG pathway lnn00261
Organism: Paucilactobacillus nenjiangensis (Prokaryotes > Bacteria > Bacilli > Paucilactobacillus)
Derived from the reference map by orthology, which does not show that the pathway is active here.
Class: Metabolism > Biosynthesis of other secondary metabolites

Monobactams are beta-lactam antibiotics containing a monocyclic beta-lactam nucleus, which is structurally different from penicillin and cephalosporin core structures with another fused ring. This diagram shows biosynthesis of nocardicin A, a naturally occurring monobactam, via the pentapeptide formed by condensation of L-4-hydroxyphenylglycine (L-pHPG), L-arginine and L-serine. Other naturally occurring monobactams are also shown but the biosynthetic pathway is not yet fully characterized. Sulfazecin and other 3-aminomonobactamic acid derivatives are derived from serine or threonine, and tabtoxinine-beta-lactam is a phytotoxin. Aztreonam, a synthetic monobactam originally isolated as SQ 26,180 from Chromobacterium violaceum, is the first clinically used monobactam.

## Reactions
  L-Aspartate => 4-Phospho-L-aspartate. ATP + L-Aspartate <=> ADP + 4-Phospho-L-aspartate (R00480, EC 2.7.2.4). Catalysed by aspartate kinase: F0161_08300.
  Pyruvate + L-Aspartate 4-semialdehyde => (2S,4S)-4-Hydroxy-2,3,4,5-tetrahydrodipicolinate. L-Aspartate 4-semialdehyde + Pyruvate <=> (2S,4S)-4-Hydroxy-2,3,4,5-tetrahydrodipicolinate + H2O (R10147, EC 4.3.3.7). Catalysed by 4-hydroxy-tetrahydrodipicolinate synthase: dapA (F0161_07435).
  (2S,4S)-4-Hydroxy-2,3,4,5-tetrahydrodipicolinate => 2,3,4,5-Tetrahydrodipicolinate. 2,3,4,5-Tetrahydrodipicolinate + NAD+ + H2O <=> (2S,4S)-4-Hydroxy-2,3,4,5-tetrahydrodipicolinate + NADH + H+ (R04198, EC 1.17.1.8). Catalysed by 4-hydroxy-tetrahydrodipicolinate reductase: F0161_05955.
  (2S,4S)-4-Hydroxy-2,3,4,5-tetrahydrodipicolinate => 2,3,4,5-Tetrahydrodipicolinate. 2,3,4,5-Tetrahydrodipicolinate + NADP+ + H2O <=> (2S,4S)-4-Hydroxy-2,3,4,5-tetrahydrodipicolinate + NADPH + H+ (R04199, EC 1.17.1.8). Catalysed by 4-hydroxy-tetrahydrodipicolinate reductase: F0161_05955.

## Other genes on the map
  asd (F0161_00375): aspartate-semialdehyde dehydrogenase [K00133; EC 1.2.1.11]
  F0161_02440: aspartate-semialdehyde dehydrogenase [K00133; EC 1.2.1.11]
